IMP biosynthesis via salvage pathway in Lentilactobacillus kefiri

Class: Purine metabolism. Proteins placed by automatic annotation (unreviewed entries).

Sub-pathway: IMP from hypoxanthine
Step 1 of 1: hypoxanthine phosphoribosyltransferase (EC 2.4.2.8). Genes: hprT (LKE01_11680, A0A511DYW3)
  IMP + diphosphate = hypoxanthine + 5-phospho-alpha-D-ribose 1-diphosphate [RHEA:17973]
  GMP + diphosphate = guanine + 5-phospho-alpha-D-ribose 1-diphosphate [RHEA:25424]
